One subsystem of EMBL GEMs Azospirillum humicireducens SgZ 5, a genome-scale metabolic model of Azospirillum humicireducens SgZ 5: 49 reactions and 21 genes.
The model file names no subsystems; reactions are grouped by the subsystem or pathway that their identifiers have in BiGG, VMH, KEGG or MetaCyc, so a group may be only a fragment of its pathway.

1. Acyl-CoA dehydrogenase (butanoyl-CoA), EC 1.3.99.3
   Butanoyl-CoA + FAD <=> Crotonoyl-CoA + FADH2  (cytosol)
   Genes: WP_063633808.1

2. 3-hydroxyacyl-CoA dehydratase (3-hydroxybutanoyl-CoA), EC 4.2.1.55
   (S)-3-Hydroxybutanoyl-CoA <=> Crotonoyl-CoA + H2O  (cytosol)
   Genes: WP_063634851.1 or WP_063634855.1 or WP_063635437.1 or WP_063636033.1

3. Acyl-CoA dehydrogenase (hexanoyl-CoA), EC 1.3.99.3
   FAD + Hexanoyl-CoA (n-C6:0CoA) <=> FADH2 + Trans-Hex-2-enoyl-CoA  (cytosol)
   Genes: WP_063633808.1

4. 3-hydroxyacyl-CoA dehydratase (3-hydroxyhexanoyl-CoA), EC 4.2.1.74
   (S)-3-Hydroxyhexanoyl-CoA <=> H2O + Trans-Hex-2-enoyl-CoA  (cytosol)
   Genes: WP_063634851.1 or WP_063634855.1 or WP_063635437.1 or WP_063636033.1

5. Acyl-CoA dehydrogenase (octanoyl-CoA), EC 1.3.99.3
   FAD + Octanoyl-CoA (n-C8:0CoA) <=> FADH2 + Trans-Oct-2-enoyl-CoA  (cytosol)
   Genes: WP_063633808.1

6. 3-hydroxyacyl-CoA dehydratase (3-hydroxyoctanoyl-CoA), EC 4.2.1.74
   (S)-3-Hydroxyoctanoyl-CoA <=> H2O + Trans-Oct-2-enoyl-CoA  (cytosol)
   Genes: WP_063634851.1 or WP_063634855.1 or WP_063635437.1 or WP_063636033.1

7. Acyl-CoA dehydrogenase (decanoyl-CoA), EC 1.3.99.3
   Decanoyl-CoA (n-C10:0CoA) + FAD <=> Trans-Dec-2-enoyl-CoA + FADH2  (cytosol)
   Genes: WP_063633808.1

8. 3-hydroxyacyl-CoA dehydratase (3-hydroxydecanoyl-CoA), EC 4.2.1.74
   (S)-3-Hydroxydecanoyl-CoA <=> Trans-Dec-2-enoyl-CoA + H2O  (cytosol)
   Genes: WP_063634851.1 or WP_063634855.1 or WP_063635437.1 or WP_063636033.1

9. Acyl-CoA dehydrogenase (dodecanoyl-CoA), EC 1.3.99.3
   Dodecanoyl-CoA (n-C12:0CoA) + FAD => Trans-Dodec-2-enoyl-CoA + FADH2  (cytosol)
   Genes: WP_063633808.1

10. 3-hydroxyacyl-CoA dehydratase (3-hydroxydodecanoyl-CoA), EC 4.2.1.74
   (S)-3-Hydroxydodecanoyl-CoA <=> Trans-Dodec-2-enoyl-CoA + H2O  (cytosol)
   Genes: WP_063634851.1 or WP_063634855.1 or WP_063635437.1 or WP_063636033.1

11. Acyl-CoA dehydrogenase (tetradecanoyl-CoA), EC 1.3.99.3
   FAD + Tetradecanoyl-CoA (n-C14:0CoA) <=> FADH2 + Trans-Tetradec-2-enoyl-CoA  (cytosol)
   Genes: WP_063633808.1

12. 3-cis-2-trans-enoyl-CoA isomerase, EC 5.3.3.8
   Tetradecenoyl-CoA (n-C14:1CoA) <=> Trans-Tetradec-2-enoyl-CoA  (cytosol)
   Genes: WP_063634851.1 or WP_063634855.1 or WP_063635195.1 or WP_063635437.1

13. 3-hydroxyacyl-CoA dehydratase (3-hydroxytetradecanoyl-CoA), EC 4.2.1.74
   (S)-3-Hydroxytetradecanoyl-CoA <=> H2O + Trans-Tetradec-2-enoyl-CoA  (cytosol)
   Genes: WP_063634851.1 or WP_063634855.1 or WP_063635437.1 or WP_063636033.1

14. Acyl-CoA dehydrogenase (octadecanoyl-CoA)
   FAD + Stearoyl-CoA (n-C18:0CoA) <=> FADH2 + Trans-Octadec-2-enoyl-CoA  (cytosol)
   Genes: WP_063633808.1

15. 3-cis-2-trans-enoyl-CoA isomerase, EC 5.3.3.8
   Octadecenoyl-CoA (n-C18:1CoA) <=> Trans-Octadec-2-enoyl-CoA  (cytosol)
   Genes: WP_063634851.1 or WP_063634855.1 or WP_063635195.1 or WP_063635437.1

16. 3-hydroxyacyl-CoA dehydratase (3-hydroxyoctadecanoyl-CoA), EC 4.2.1.134
   (S)-3-Hydroxyoctadecanoyl-CoA <=> H2O + Trans-Octadec-2-enoyl-CoA  (cytosol)
   Genes: WP_063634851.1 or WP_063634855.1 or WP_063635437.1

17. 3-cis-2-trans-enoyl-CoA isomerase, EC 5.3.3.8
   Hexadecenoyl-CoA (n-C16:1CoA) <=> Trans-Hexadec-2-enoyl-CoA  (cytosol)
   Genes: WP_063634851.1 or WP_063634855.1 or WP_063635195.1 or WP_063635437.1

18. Acyl-CoA dehydrogenase (hexadecanoyl-CoA), EC 1.3.99.3
   FAD + Palmitoyl-CoA (n-C16:0CoA) <=> FADH2 + Trans-Hexadec-2-enoyl-CoA  (cytosol)
   Genes: WP_063633808.1

19. 3-hydroxyacyl-CoA dehydratase (3-hydroxyhexadecanoyl-CoA), EC 4.2.1.74
   (S)-3-Hydroxyhexadecanoyl-CoA <=> H2O + Trans-Hexadec-2-enoyl-CoA  (cytosol)
   Genes: WP_063634851.1 or WP_063634855.1 or WP_063635437.1 or WP_063636033.1

20. Acetyl-CoA C-acetyltransferase, EC 2.3.1.9
   2 Acetyl-CoA <=> Acetoacetyl-CoA + CoA  (cytosol)
   Genes: WP_063635165.1

21. 3-hydroxyacyl-CoA dehydrogenase (acetoacetyl-CoA), EC 1.1.1.35
   Acetoacetyl-CoA + H+ + NADH <=> (S)-3-Hydroxybutanoyl-CoA + NAD+  (cytosol)
   Genes: WP_063635929.1

22. 3-hydroxyacyl-CoA dehydrogenase (acetoacetyl-CoA), EC 1.1.1.35
   (S)-3-Hydroxybutanoyl-CoA + NAD+ => Acetoacetyl-CoA + H+ + NADH  (cytosol)
   Genes: WP_063635195.1 or WP_063635449.1

23. Acetyl-CoA acyltransferase (hexadecanoyl-CoA), (r)
   3-Oxooctadecanoyl-CoA + CoA <=> Acetyl-CoA + Palmitoyl-CoA (n-C16:0CoA)  (cytosol)

24. Acetyl-CoA carboxylase, EC 6.4.1.2
   Acetyl-CoA + ATP + Bicarbonate => ADP + H+ + Malonyl-CoA + Phosphate  (cytosol)
   Genes: WP_063634231.1 and WP_063634232.1 and WP_063635359.1 and WP_063635561.1

25. Malonyl-CoA-ACP transacylase, EC 2.3.1.86
   Acyl carrier protein + Malonyl-CoA <=> CoA + Malonyl-[acyl-carrier protein]  (cytosol)
   Genes: WP_063634788.1 or (WP_014247969.1 and WP_063634788.1)

26. Fatty acid biosynthesis (n-C12:0)
   Acetoacetyl-ACP + 14 H+ + 4 Malonyl-[acyl-carrier protein] + 10 NADPH => 4 Acyl carrier protein + 4 CO2 + Dodecanoyl-ACP (n-C12:0ACP) + 5 H2O + 10 NADP+  (cytosol)
   Genes: WP_014247430.1 and WP_063634786.1 and WP_063634787.1 and WP_063635066.1

27. Acetyl-CoA ACP transacylase, EC 2.3.1.86
   Acyl carrier protein + Acetyl-CoA <=> Acetyl-ACP + CoA  (cytosol)
   Genes: WP_063634157.1 or WP_063634786.1 or (WP_014247969.1 and WP_063634157.1)

28. Beta-ketoacyl-ACP synthase, EC 2.3.1.86
   Acetyl-ACP + H+ + Malonyl-[acyl-carrier protein] => Acyl carrier protein + Acetoacetyl-ACP + CO2  (cytosol)
   Genes: WP_063634157.1 or WP_063634786.1

29. Fatty acid biosynthesis (n-C14:0)
   Acetoacetyl-ACP + 17 H+ + 5 Malonyl-[acyl-carrier protein] + 12 NADPH => 5 Acyl carrier protein + 5 CO2 + 6 H2O + Myristoyl-ACP (n-C14:0ACP) + 12 NADP+  (cytosol)
   Genes: WP_014247430.1 and WP_063634786.1 and WP_063634787.1 and WP_063635066.1

30. Fatty acid biosynthesis (n-C16:0)
   Acetoacetyl-ACP + 20 H+ + 6 Malonyl-[acyl-carrier protein] + 14 NADPH => 6 Acyl carrier protein + 6 CO2 + 7 H2O + 14 NADP+ + Palmitoyl-ACP (n-C16:0ACP)  (cytosol)
   Genes: WP_014247430.1 and WP_063634786.1 and WP_063634787.1 and WP_063635066.1

31. 3-hydroxy-myristoyl-ACP synthesis
   Dodecanoyl-ACP (n-C12:0ACP) + 2 H+ + Malonyl-[acyl-carrier protein] + NADPH => (R)-3-Hydroxytetradecanoyl-[acyl-carrier protein] + Acyl carrier protein + CO2 + NADP+  (cytosol)
   Genes: WP_063634786.1 and WP_063634787.1

32. Beta-ketoacyl-ACP synthase (2), EC 2.3.1.180
   Acetyl-CoA + H+ + Malonyl-[acyl-carrier protein] => Acetoacetyl-ACP + CO2 + CoA  (cytosol)
   Genes: WP_063634157.1 or WP_063634786.1

33. Malonyl-ACP decarboxylase, EC 4.1.1.87
   H+ + Malonyl-[acyl-carrier protein] => Acetyl-ACP + CO2  (cytosol)
   Genes: WP_063634157.1 or WP_063634786.1

34. CDP-Diacylglycerol pyrophostatase (Ecoli)
   H2O + 0.02 CDPdiacylglycerol (E coli) => CMP + 2 H+ + 0.02 Phosphatidate (E.coli)  (cytosol)

35. CDP-Diacylglycerol synthetase (Ecoli)
   CTP + H+ + 0.02 Phosphatidate (E.coli) <=> Diphosphate + 0.02 CDPdiacylglycerol (E coli)  (cytosol)
   Genes: WP_082860725.1

36. 3-hydroxyacyl-CoA dehydrogenase (3-oxohexanoyl-CoA), EC 1.1.1.35
   3-Oxohexanoyl-CoA + H+ + NADH <=> (S)-3-Hydroxyhexanoyl-CoA + NAD+  (cytosol)
   Genes: WP_063635929.1

37. 3-hydroxyacyl-CoA dehydrogenase (3-oxohexanoyl-CoA), EC 1.1.1.35
   (S)-3-Hydroxyhexanoyl-CoA + NAD+ => 3-Oxohexanoyl-CoA + H+ + NADH  (cytosol)
   Genes: WP_063635195.1 or WP_063635449.1

38. 3-hydroxyacyl-CoA dehydrogenase (3-oxooctanoyl-CoA), EC 1.1.1.35
   3-Oxooctanoyl-CoA + H+ + NADH <=> (S)-3-Hydroxyoctanoyl-CoA + NAD+  (cytosol)
   Genes: WP_063635929.1

39. 3-hydroxyacyl-CoA dehydrogenase (3-oxooctanoyl-CoA), EC 1.1.1.35
   (S)-3-Hydroxyoctanoyl-CoA + NAD+ => 3-Oxooctanoyl-CoA + H+ + NADH  (cytosol)
   Genes: WP_063635195.1 or WP_063635449.1

40. 3-hydroxyacyl-CoA dehydrogenase (3-oxodecanoyl-CoA), EC 1.1.1.35
   3-Oxodecanoyl-CoA + H+ + NADH <=> (S)-3-Hydroxydecanoyl-CoA + NAD+  (cytosol)
   Genes: WP_063635929.1

41. 3-hydroxyacyl-CoA dehydrogenase (3-oxodecanoyl-CoA), EC 1.1.1.35
   (S)-3-Hydroxydecanoyl-CoA + NAD+ => 3-Oxodecanoyl-CoA + H+ + NADH  (cytosol)
   Genes: WP_063635195.1 or WP_063635449.1

42. 3-hydroxyacyl-CoA dehydrogenase (3-oxododecanoyl-CoA), EC 1.1.1.35
   3-Oxododecanoyl-CoA + H+ + NADH <=> (S)-3-Hydroxydodecanoyl-CoA + NAD+  (cytosol)
   Genes: WP_063635929.1

43. 3-hydroxyacyl-CoA dehydrogenase (3-oxododecanoyl-CoA), EC 1.1.1.35
   (S)-3-Hydroxydodecanoyl-CoA + NAD+ => 3-Oxododecanoyl-CoA + H+ + NADH  (cytosol)
   Genes: WP_063635195.1 or WP_063635449.1

44. 3-hydroxyacyl-CoA dehydrogenase (3-oxotetradecanoyl-CoA), EC 1.1.1.35
   3-Oxotetradecanoyl-CoA + H+ + NADH <=> (S)-3-Hydroxytetradecanoyl-CoA + NAD+  (cytosol)
   Genes: WP_063635929.1

45. 3-hydroxyacyl-CoA dehydrogenase (3-oxotetradecanoyl-CoA), EC 1.1.1.35
   (S)-3-Hydroxytetradecanoyl-CoA + NAD+ => 3-Oxotetradecanoyl-CoA + H+ + NADH  (cytosol)
   Genes: WP_063635195.1 or WP_063635449.1

46. 3-hydroxyacyl-CoA dehydrogenase (3-oxohexadecanoyl-CoA), EC 1.1.1.35
   3-Oxohexadecanoyl-CoA + H+ + NADH <=> (S)-3-Hydroxyhexadecanoyl-CoA + NAD+  (cytosol)
   Genes: WP_063635929.1

47. 3-hydroxyacyl-CoA dehydrogenase (3-oxohexadecanoyl-CoA), EC 1.1.1.35
   (S)-3-Hydroxyhexadecanoyl-CoA + NAD+ => 3-Oxohexadecanoyl-CoA + H+ + NADH  (cytosol)
   Genes: WP_063635195.1 or WP_063635449.1

48. 3-hydroxyacyl-CoA dehydrogenase (3-oxooctadecanoyl-CoA), peroxisomal, EC 1.1.1.35
   3-Oxooctadecanoyl-CoA + H+ + NADH <=> (S)-3-Hydroxyoctadecanoyl-CoA + NAD+  (cytosol)
   Genes: WP_063635929.1

49. 3-hydroxyacyl-CoA dehydrogenase (3-oxooctadecanoyl-CoA), EC 1.1.1.35
   (S)-3-Hydroxyoctadecanoyl-CoA + NAD+ => 3-Oxooctadecanoyl-CoA + H+ + NADH  (cytosol)
   Genes: WP_063635195.1

Genes: WP_063635165.1, WP_063634231.1, WP_063634232.1, WP_063635359.1, WP_063635561.1, WP_063633808.1, WP_063634157.1, WP_063634786.1, WP_014247969.1, WP_014247430.1, WP_063634787.1, WP_063635066.1, WP_063634851.1, WP_063634855.1, WP_063635195.1, WP_063635437.1, WP_082860725.1, WP_063636033.1, WP_063635929.1, WP_063635449.1, WP_063634788.1

Subsystem: Membrane Lipid Metabolism